L-isoleucine biosynthesis in Paramesorhizobium salinisoli

Class: Amino-acid biosynthesis. Proteins placed by automatic annotation (unreviewed entries).

Sub-pathway: 2-oxobutanoate from L-threonine
Step 1 of 1: threonine ammonia-lyase (EC 4.3.1.19). Genes: ilvA (DUT91_07655, A0A368K6C9)
  L-threonine = 2-oxobutanoate + NH4(+) [RHEA:22108]

Sub-pathway: 2-oxobutanoate from pyruvate
Step 1 of 3: (R)-citramalate synthase (EC 2.3.3.21). Genes: DUT91_12830 (A0A368K3K3)
  pyruvate + acetyl-CoA + H2O = (3R)-citramalate + CoA + H(+) [RHEA:19045]

Sub-pathway: L-isoleucine from 2-oxobutanoate
Step 1 of 4: acetolactate synthase (EC 2.2.1.6). Genes: DUT91_01065 (A0A368K7R5), DUT91_01060 (A0A368K7T9)
  2 pyruvate + H(+) = (2S)-2-acetolactate + CO2 [RHEA:25249]
Step 2 of 4: ketol-acid reductoisomerase (NADP(+)) (EC 1.1.1.86); ketol-acid reductoisomerase [NAD(P)(+)] (EC 1.1.1.383). Genes: ilvC (DUT91_01020, A0A368K7Q0)
  (2R)-2,3-dihydroxy-3-methylbutanoate + NADP(+) = (2S)-2-acetolactate + NADPH + H(+) [RHEA:22068]
  (2R,3R)-2,3-dihydroxy-3-methylpentanoate + NADP(+) = (S)-2-ethyl-2-hydroxy-3-oxobutanoate + NADPH + H(+) [RHEA:13493]
Step 3 of 4: dihydroxy-acid dehydratase (EC 4.2.1.9). Genes: ilvD (DUT91_05800, A0A368K6H8)
  (2R)-2,3-dihydroxy-3-methylbutanoate = 3-methyl-2-oxobutanoate + H2O [RHEA:24809]
  (2R,3R)-2,3-dihydroxy-3-methylpentanoate = (S)-3-methyl-2-oxopentanoate + H2O [RHEA:27694]
Step 4 of 4: branched-chain-amino-acid transaminase (EC 2.6.1.42). Genes: ilvE (DUT91_01740, A0A368K847)
  L-leucine + 2-oxoglutarate = 4-methyl-2-oxopentanoate + L-glutamate [RHEA:18321]
  L-isoleucine + 2-oxoglutarate = (S)-3-methyl-2-oxopentanoate + L-glutamate [RHEA:24801]
  L-valine + 2-oxoglutarate = 3-methyl-2-oxobutanoate + L-glutamate [RHEA:24813]
